Polyketide sugar unit biosynthesis - Paludibacterium flexuosum
KEGG pathway pflx00523
Organism: Paludibacterium flexuosum (Prokaryotes > Bacteria > Betaproteobacteria > Paludibacterium)
Genes are placed on KEGG's reference pathway by orthology. The organism may not use every step.
Only part of this genome's gene assignments is listed here.
Class: Metabolism > Metabolism of terpenoids and polyketides

[Reactions]
dTDP-glucose => dTDP-4-oxo-6-deoxy-D-glucose. dTDP-glucose <=> dTDP-4-oxo-6-deoxy-D-glucose + H2O (R06513, EC 4.2.1.46). Catalysed by dTDP-glucose 4,6-dehydratase: rfbB (THUN1379_27720).
